A KEGG organism pathway
Organism: Capsicum annuum (peppers) (Eukaryotes > Plants > Eudicots > Nightshade family)
Genes are placed on KEGG's reference pathway by orthology. The organism may not use every step.

## Reactions
  Cadaverine => 5-Aminopentanal. Cadaverine + H2O + Oxygen <=> 5-Aminopentanal + Ammonia + Hydrogen peroxide (R06740, EC 1.4.3.21). Catalysed by primary-amine oxidase: 107866377, 107854966, 107865519, 107866475, 107875894, 107868486, 107847449.
  Phenyllactylglucose + Tropine => Littorine. Tropine + Phenyllactylglucose <=> Littorine + D-Glucose (R08432, EC 2.4.1.400). Catalysed by littorine synthase: 107847640, 107870929.
  L-Phenylalanine <=> Phenylpyruvate. L-Phenylalanine + 2-Oxoglutarate <=> Phenylpyruvate + L-Glutamate (R00694, EC 2.6.1.1, 2.6.1.5, 2.6.1.9). Catalysed by aspartate aminotransferase, chloroplastic: 107838948; tyrosine aminotransferase: 107866734, 107878340, 107848959, 107878341, 107878342, 107845345, 107849753, 107851104; histidinol-phosphate aminotransferase: 107853897; aspartate aminotransferase, cytoplasmic: 107839125; aspartate aminotransferase, mitochondrial: 107878424, 107845928; bifunctional aspartate aminotransferase and glutamate/aspartate-prephenate aminotransferase: 107851006.
  Putrescine => N-Methylputrescine. S-Adenosyl-L-methionine + Putrescine <=> S-Adenosyl-L-homocysteine + N-Methylputrescine (R01153, EC 2.1.1.53). Catalysed by putrescine N-methyltransferase: 107857261, 107853101.
  N-Methylputrescine => 1-Methylpyrrolinium. N-Methylputrescine + Oxygen + H+ <=> 1-Methylpyrrolinium + Hydrogen peroxide + Ammonia (R04027, EC 1.4.3.21). Catalysed by primary-amine oxidase: 107866377, 107854966, 107865519, 107866475, 107875894, 107868486, 107847449.
  Nicotine <=> Nornicotine (R06738). Catalysed by nicotine N-demethylase: 107870564.
  Hygrine => Tropinone. 4-(1-Methyl-2-pyrrolidinyl)-3-oxobutanoate <=> Tropinone (R06733). Catalysed by ecgonone synthase: 107854582, 107860624.
  Tropinone => Tropine. Tropine + NADP+ <=> Tropinone + NADPH + H+ (R02832, EC 1.1.1.206). Catalysed by tropinone reductase I: 107854516, 107854568, 107854575, 107867623, 107841555, 107842827, 107874578, 107874579, 107873489, 107839526, 107844868, 124885396, 124893352.
  Tropinone => Pseudotropine. Tropinone + NADPH + H+ <=> Pseudotropine + NADP+ (R06734, EC 1.1.1.236). Catalysed by tropinone reductase II: 107872392.
  Malonyl-CoA => 3-Oxoglutarate. 2 Malonyl-CoA + H2O <=> 3-Oxoglutarate + 2 CoA + CO2 (R13516, EC 2.3.1.333). Catalysed by 3-oxoglutarate synthase: 107871238.
  4-(1-Methyl-2-pyrrolidinyl)-3-oxobutanoate => Ecgonone. 4-(1-Methyl-2-pyrrolidinyl)-3-oxobutanoate + [Reduced NADPH---hemoprotein reductase] + Oxygen <=> Ecgonone + [Oxidized NADPH---hemoprotein reductase] + 2 H2O (R13546, EC 1.14.14.194). Catalysed by ecgonone synthase: 107854582, 107860624.

## Other genes on the map
  107864266: chalcone synthase 1B [K00660; EC 2.3.1.74]
  107880044: chalcone synthase F-like [K00660; EC 2.3.1.74]
  107849641: chalcone synthase-like [K00660; EC 2.3.1.74]
  107850995: chalcone synthase J [K00660; EC 2.3.1.74]
  107850996: chalcone synthase J [K00660; EC 2.3.1.74]
  107871256: chalcone synthase 2 [K00660; EC 2.3.1.74]
  107851498: chalcone synthase F [K00660; EC 2.3.1.74]
  107849805: LOW QUALITY PROTEIN: chalcone synthase F-like [K00660; EC 2.3.1.74]

This pathway is Tropane, piperidine and pyridine alkaloid biosynthesis - Capsicum annuum (peppers).
KEGG pathway cann00960
Class: Metabolism > Biosynthesis of other secondary metabolites
